Galactose metabolism - Methanolobus zinderi
KEGG pathway mzi00052
Organism: Methanolobus zinderi (Prokaryotes > Archaea > Methanobacteriota > Methanolobus)
Derived from the reference map by orthology, which does not show that the pathway is active here.
Only part of this genome's gene assignments is listed here.
Class: Metabolism > Carbohydrate metabolism

Reactions
  UDP-alpha-D-galactose <=> UDP-glucose. UDP-glucose <=> UDP-alpha-D-galactose (R00291, EC 5.1.3.2). Catalysed by UDP-glucose 4-epimerase: HWN40_04895.
  D-Tagatose 6-phosphate <=> D-Tagatose 1,6-bisphosphate. D-Tagatose 6-phosphate + ATP <=> D-Tagatose 1,6-bisphosphate + ADP (R03236, EC 2.7.1.11). Catalysed by 6-phosphofructokinase 2: HWN40_08135.
  D-Tagatose 6-phosphate <=> D-Tagatose 1,6-bisphosphate. CTP + D-Tagatose 6-phosphate <=> CDP + D-Tagatose 1,6-bisphosphate (R03237, EC 2.7.1.11). Catalysed by 6-phosphofructokinase 2: HWN40_08135.
  D-Tagatose 6-phosphate <=> D-Tagatose 1,6-bisphosphate. UTP + D-Tagatose 6-phosphate <=> UDP + D-Tagatose 1,6-bisphosphate (R03238, EC 2.7.1.11). Catalysed by 6-phosphofructokinase 2: HWN40_08135.
  D-Tagatose 6-phosphate <=> D-Tagatose 1,6-bisphosphate. ITP + D-Tagatose 6-phosphate <=> IDP + D-Tagatose 1,6-bisphosphate (R03239, EC 2.7.1.11). Catalysed by 6-phosphofructokinase 2: HWN40_08135.
  D-Glucose 1-phosphate <=> UDP-glucose. UTP + D-Glucose 1-phosphate <=> Diphosphate + UDP-glucose (R00289, EC 2.7.7.9). Catalysed by UTP--glucose-1-phosphate uridylyltransferase: galU (HWN40_02840).
  D-Glucose 1-phosphate <=> alpha-D-Glucose 6-phosphate (R00959, EC 5.4.2.2). Catalysed by phosphomannomutase / phosphoglucomutase: glmM (HWN40_12185).
